MapMan bin: RNA processing > RNA splicing > U2-type-intron-specific major spliceosome > U2 small nuclear ribonucleoprotein particle (snRNP) > U2AF pre-RNA splicing auxiliary factor complex > small subunit
Species: Chondrus crispus
Database: MapMan bin assignment (Mercator4 X4, Ensembl Plants 39)
Identifier: 16.4.1.2.11.2
Parent bin: RNA processing > RNA splicing > U2-type-intron-specific major spliceosome > U2 small nuclear ribonucleoprotein particle (snRNP) > U2AF pre-RNA splicing auxiliary factor complex

Genes assigned to this bin (1):
- CHC_T00009403001 (Splicing factor U2af small subunit B)
